L-cysteine biosynthesis in Lentilactobacillus parabuchneri

Class: Amino-acid biosynthesis. Proteins placed by automatic annotation (unreviewed entries).

Sub-pathway: L-cysteine from L-serine
Step 1 of 2: serine O-acetyltransferase (EC 2.3.1.30). Genes: FAM23169_02717 (A0A1X1FAT2)
  L-serine + acetyl-CoA = O-acetyl-L-serine + CoA [RHEA:24560]
